One subsystem of EMBL GEMs Pleomorphomonas koreensis DSM 23070, a genome-scale metabolic model of Pleomorphomonas koreensis DSM 23070: 12 reactions and 11 genes.
The model file names no subsystems; reactions are grouped by the subsystem or pathway that their identifiers have in BiGG, VMH, KEGG or MetaCyc, so a group may be only a fragment of its pathway.

reaction | equation | compartment | EC | gene rule | PMID
N-Acetylneuraminate pyruvate-lyase | N-Acetyl-D-mannosamine + H2O + Phosphoenolpyruvate -> N-Acetylneuraminate + Phosphate | cytosol | 2.5.1.56 | WP_026784377.1 | -
Murein D,D-carboxypeptidase (murein5p3p) (periplasm) | H2O + Two linked disacharide pentapeptide and tripeptide murein units (uncrosslinked, middle of chain) -> D-Alanine + Two linked disacharide tetrapeptide and tripeptide murein units (uncrosslinked, middle of chain) | periplasm | 3.4.16.4 | WP_036790568.1 or WP_053239765.1 or WP_084798471.1 | -
Murein polymerizing transglycosylase | 2 Undecaprenyl-diphospho-N-acetylmuramoyl-(N-acetylglucosamine)-L-ala-D-glu-meso-2,6-diaminopimeloyl-D-ala-D-ala [cytosol] -> 2 H+ [cytosol] + 2 Undecaprenyl diphosphate [cytosol] + Two linked disacharide pentapeptide murein units (uncrosslinked, middle of chain) [periplasm] | several | - | WP_026782585.1 or WP_026783434.1 or WP_036793076.1 or WP_084798303.1 or WP_084798362.1 or (WP_026781898.1 and WP_084798303.1) or (WP_026781898.1 and WP_084798362.1) | -
Murein crosslinking transpeptidase 1A:(A2pm->D-ala) (periplasm) | Two linked disacharide pentapeptide murein units (uncrosslinked, middle of chain) -> D-Alanine + Two disacharide linked murein units, pentapeptide crosslinked tetrapeptide (A2pm->D-ala) (middle of chain) | periplasm | - | WP_084798303.1 | -
Murein D,D-carboxypeptidase (murein5px4p) (periplasm) | H2O + Two disacharide linked murein units, pentapeptide crosslinked tetrapeptide (A2pm->D-ala) (middle of chain) -> D-Alanine + Two disacharide linked murein units, tetrapeptide corsslinked tetrapeptide (A2pm->D-ala) (middle of chain) | periplasm | 3.4.16.4 | WP_036790568.1 or WP_053239765.1 or WP_084798471.1 | -
Murein crosslinking transpeptidase 1B:(A2pm->A2pm) (periplasm) | Two linked disacharide pentapeptide murein units (uncrosslinked, middle of chain) -> D-Alanyl-D-alanine + Two disacharide linked murein units, pentapeptide corsslinked tripeptide (A2pm->A2pm) (middle of chain) | periplasm | - | WP_084798303.1 | -
Murein L,D-carboxypeptidase (murein5px3p) (periplasm) | H2O + Two disacharide linked murein units, pentapeptide corsslinked tripeptide (A2pm->A2pm) (middle of chain) -> D-Alanyl-D-alanine + Two disacharide linked murein units, tripeptide crosslinked tripeptide (A2pm->A2pm) (middle of chain) | periplasm | 3.4.17.13 | - | -
Murein D,D-carboxypeptidase (murein5p5p) (periplasm) | H2O + Two linked disacharide pentapeptide murein units (uncrosslinked, middle of chain) -> D-Alanine + Two linked disacharide pentapeptide and tetrapeptide murein units (uncrosslinked, middle of chain) | periplasm | 3.4.16.4 | WP_036790568.1 or WP_053239765.1 or WP_084798471.1 | -
Murein D,D-carboxypeptidase (murein5p4p) (periplasm) | H2O + Two linked disacharide pentapeptide and tetrapeptide murein units (uncrosslinked, middle of chain) -> D-Alanine + Two linked disacharide tetrapeptide murein units (uncrosslinked, middle of chain) | periplasm | 3.4.16.4 | WP_036790568.1 or WP_053239765.1 or WP_084798471.1 | -
Murein polymerizing transglycosylase 2 (three linked units) | Undecaprenyl-diphospho-N-acetylmuramoyl-(N-acetylglucosamine)-L-ala-D-glu-meso-2,6-diaminopimeloyl-D-ala-D-ala [cytosol] + Two linked disacharide pentapeptide murein units (uncrosslinked, middle of chain) [periplasm] -> H+ [cytosol] + Undecaprenyl diphosphate [cytosol] + Three linked disacharide pentapeptide murein units (uncrosslinked, middle of chain) [periplasm] | several | - | WP_026783866.1 or WP_084798303.1 or WP_084798362.1 or (WP_026781898.1 and WP_084798303.1) or (WP_026781898.1 and WP_084798362.1) | -
Murein crosslinking transpeptidase 1A:(A2pm->D-ala) (periplasm) | Three linked disacharide pentapeptide murein units (uncrosslinked, middle of chain) -> 2 D-Alanine + Three disacharide linked murein units (pentapeptide crosslinked tetrapeptide (A2pm->D-ala) tetrapeptide corsslinked tetrapeptide (A2pm->D-ala)) (middle of chain) | periplasm | - | WP_084798303.1 | -
Murein D,D-carboxypeptidase (murein5px4px4p) (periplasm) | H2O + Three disacharide linked murein units (pentapeptide crosslinked tetrapeptide (A2pm->D-ala) tetrapeptide corsslinked tetrapeptide (A2pm->D-ala)) (middle of chain) -> D-Alanine + Three disacharide linked murein units (tetrapeptide crosslinked tetrapeptide (A2pm->D-ala) & tetrapeptide corsslinked tetrapeptide (A2pm->D-ala)) (middle of chain) | periplasm | 3.4.16.4 | WP_036790568.1 or WP_053239765.1 or WP_084798471.1 | -

Subsystem: Murein Biosynthesis